Organism: Apostichopus japonicus. Proteins placed by automatic annotation (unreviewed entries).

Sub-pathway: thiamine diphosphate from thiamine
Step 1 of 1: thiamine diphosphokinase (EC 2.7.6.2). Genes: BSL78_12658 (A0A2G8KQZ1)
  thiamine + ATP = thiamine diphosphate + AMP + H(+) [RHEA:11576]

Pathway: thiamine diphosphate biosynthesis (cofactor biosynthesis) in Apostichopus japonicus.
